Erythritol degradation in Sphingorhabdus pulchriflava

Class: Carbohydrate metabolism. Proteins placed by automatic annotation (unreviewed entries).

Member: L-erythrulose-1-phosphate isomerase (EC 5.3.1.33). Genes: tpiA (DXH95_05875, A0A371BHR2)
  L-erythrulose 1-phosphate = D-erythrulose 4-phosphate [RHEA:49588]
